FMN biosynthesis in Oceanospirillum multiglobuliferum

Class: Cofactor biosynthesis. Proteins placed by automatic annotation (unreviewed entries).

Sub-pathway: FMN from riboflavin (ATP route)
Step 1 of 1: riboflavin kinase (EC 2.7.1.26); FAD synthase (EC 2.7.7.2). Genes: BTE48_04960 (A0A1T4LXC1)
  riboflavin + ATP = FMN + ADP + H(+) [RHEA:14357]
  FMN + ATP + H(+) = FAD + diphosphate [RHEA:17237]
